Glycogen biosynthesis in Myotis davidii

Class: Glycan biosynthesis. Proteins placed by automatic annotation (unreviewed entries).

Member: glycogen(starch) synthase (EC 2.4.1.11). Genes: MDA_GLEAN10012862 (L5LBW8), MDA_GLEAN10005875 (L5LQ90)
  [(1->4)-alpha-D-glucosyl](n) + UDP-alpha-D-glucose = [(1->4)-alpha-D-glucosyl](n+1) + UDP + H(+) [RHEA:18549]
